4-aminobutanoate degradation in Mucor lusitanicus CBS 277.49

Class: Amino-acid degradation. Proteins placed by automatic annotation (unreviewed entries).

Member: succinate-semialdehyde dehydrogenase (NAD(+)) (EC 1.2.1.24); succinate-semialdehyde dehydrogenase [NAD(P)(+)] (EC 1.2.1.16); succinate-semialdehyde dehydrogenase (NADP(+)) (EC 1.2.1.79). Genes: MUCCIDRAFT_104298 (A0A168P9A8)
  succinate semialdehyde + NAD(+) + H2O = succinate + NADH + 2 H(+) [RHEA:13217]
  succinate semialdehyde + NADP(+) + H2O = succinate + NADPH + 2 H(+) [RHEA:13213]
